Organism: Dioscorea dumetorum
Source: MapMan bin assignment (PLAZA 5.0)

Genes assigned to this bin (1):
- DDU479G0033

MapMan bin: Cell cycle organisation > DNA replication > maturation > ribonuclease H2 complex > subunit C
Identifier: 13.2.4.1.3
Parent bin: Cell cycle organisation > DNA replication > maturation > ribonuclease H2 complex
